Pathway: Methane metabolism - Candidatus Atelocyanobacterium thalassa
KEGG pathway cyu00680
Organism: Candidatus Atelocyanobacterium thalassa (Prokaryotes > Bacteria > Cyanobacteriota > Atelocyanobacterium)
Derived from the reference map by orthology, which does not show that the pathway is active here.
Class: Metabolism > Energy metabolism

[Reactions]
* Glycine => L-Serine. 5,10-Methylenetetrahydrofolate + Glycine + H2O <=> Tetrahydrofolate + L-Serine (R00945, EC 2.1.2.1). Catalysed by glycine hydroxymethyltransferase: UCYN_00480.
* 2-Phospho-D-glycerate <=> Phosphoenolpyruvate. 2-Phospho-D-glycerate <=> Phosphoenolpyruvate + H2O (R00658, EC 4.2.1.11). Catalysed by enolase 1/2/3: UCYN_06850.
* 5-Amino-6-(1-D-ribitylamino)uracil => 5-Amino-5-(4-hydroxybenzyl)-6-(D-ribitylimino)-5,6-dihydrouracil. 5-Amino-6-(1-D-ribitylamino)uracil + L-Tyrosine + S-Adenosyl-L-methionine <=> 5-Amino-5-(4-hydroxybenzyl)-6-(D-ribitylimino)-5,6-dihydrouracil + Iminoglycine + L-Methionine + 5'-Deoxyadenosine (R12161, EC 2.5.1.147). Catalysed by 5-amino-6-(D-ribitylamino)uracil---L-tyrosine 4-hydroxyphenyl transferase: UCYN_08790.
* 5-Amino-5-(4-hydroxybenzyl)-6-(D-ribitylimino)-5,6-dihydrouracil => 7,8-Didemethyl-8-hydroxy-5-deazariboflavin. 5-Amino-5-(4-hydroxybenzyl)-6-(D-ribitylimino)-5,6-dihydrouracil + S-Adenosyl-L-methionine <=> 7,8-Didemethyl-8-hydroxy-5-deazariboflavin + Ammonia + L-Methionine + 5'-Deoxyadenosine (R12162, EC 4.3.1.32). Catalysed by 7,8-didemethyl-8-hydroxy-5-deazariboflavin synthase: UCYN_10830.
* Glycerone phosphate <=> D-Fructose 1,6-bisphosphate. D-Fructose 1,6-bisphosphate <=> Glycerone phosphate + D-Glyceraldehyde 3-phosphate (R01068, EC 4.1.2.13). Catalysed by fructose-bisphosphate aldolase, class II: UCYN_03870.
* 3-Phospho-D-glycerate => 3-Phosphonooxypyruvate. 3-Phospho-D-glycerate + NAD+ <=> 3-Phosphonooxypyruvate + NADH + H+ (R01513, EC 1.1.1.95). Catalysed by D-3-phosphoglycerate dehydrogenase / 2-oxoglutarate reductase: UCYN_12720.
* L-Serine => 5,10-Methylenetetrahydromethanopterin. L-Serine + 5,6,7,8-Tetrahydromethanopterin <=> 5,10-Methylenetetrahydromethanopterin + Glycine + H2O (R09099, EC 2.1.2.1). Catalysed by glycine hydroxymethyltransferase: UCYN_00480.
* 2-Phospho-D-glycerate <=> 3-Phospho-D-glycerate (R01518, EC 5.4.2.12). Catalysed by 2,3-bisphosphoglycerate-independent phosphoglycerate mutase: UCYN_00770.

[Other genes on the map]
* UCYN_07460: acetyl-coenzyme
